Organism: Populus alba x Populus glandulosa

Receptors in cell-cell communication lists:
- Pag.A01G000284.1.v3.1: listed by PlantPhoneDB; from orthologs
- Pag.A08G001118.2.v3.1: listed by PlantPhoneDB; from orthologs
- Pag.A09G001482.1.v3.1: listed by PlantPhoneDB; from orthologs
- Pag.B01G000172.1.v3.1: listed by PlantPhoneDB; from orthologs
- Pag.B08G001063.2.v3.1: listed by PlantPhoneDB; from orthologs
- Pag.B09G001544.1.v3.1: listed by PlantPhoneDB; from orthologs

Ligand: Pag.B01G001967.1.v3.1